Organism: Tenacibaculum skagerrakense. Proteins placed by automatic annotation (unreviewed entries).

Sub-pathway: L-valine from pyruvate
Step 1 of 4: acetolactate synthase (EC 2.2.1.6). Genes: EV195_11333 (A0A4R2NLM1), EV195_11334 (A0A4V2SL63)
  2 pyruvate + H(+) = (2S)-2-acetolactate + CO2 [RHEA:25249]
Step 2 of 4: ketol-acid reductoisomerase (NADP(+)) (EC 1.1.1.86); ketol-acid reductoisomerase [NAD(P)(+)] (EC 1.1.1.383). Genes: ilvC (EV195_11336, A0A4R2NLG5)
  (2R)-2,3-dihydroxy-3-methylbutanoate + NADP(+) = (2S)-2-acetolactate + NADPH + H(+) [RHEA:22068]
  (2R,3R)-2,3-dihydroxy-3-methylpentanoate + NADP(+) = (S)-2-ethyl-2-hydroxy-3-oxobutanoate + NADPH + H(+) [RHEA:13493]
Step 3 of 4: dihydroxy-acid dehydratase (EC 4.2.1.9). Genes: ilvD (EV195_11332, A0A4R2NLU3)
  (2R)-2,3-dihydroxy-3-methylbutanoate = 3-methyl-2-oxobutanoate + H2O [RHEA:24809]
  (2R,3R)-2,3-dihydroxy-3-methylpentanoate = (S)-3-methyl-2-oxopentanoate + H2O [RHEA:27694]
Step 4 of 4: branched-chain-amino-acid transaminase (EC 2.6.1.42). Genes: ilvE (EV195_11331, A0A4R2NKR3), EV195_101595 (A0A4R2P1L5)
  L-valine + 2-oxoglutarate = 3-methyl-2-oxobutanoate + L-glutamate [RHEA:24813]
  L-isoleucine + 2-oxoglutarate = (S)-3-methyl-2-oxopentanoate + L-glutamate [RHEA:24801]
  L-leucine + 2-oxoglutarate = 4-methyl-2-oxopentanoate + L-glutamate [RHEA:18321]

Pathway: L-valine biosynthesis (amino-acid biosynthesis) in Tenacibaculum skagerrakense.
